Organism: Oryza sativa ssp. japonica
Source: MapMan bin assignment (PLAZA 5.0)

Acyl-CoA:cholesterol acyltransferase (8):
- LOC107276187 (probable long-chain-alcohol O-fatty-acyltransferase 4)
- LOC107278600 (probable long-chain-alcohol O-fatty-acyltransferase 5)
- LOC4325370 (acyl-CoA--sterol O-acyltransferase 1)
- LOC4329278 (probable long-chain-alcohol O-fatty-acyltransferase 4)
- LOC4335356 (probable long-chain-alcohol O-fatty-acyltransferase 4)
- LOC4336190 (probable long-chain-alcohol O-fatty-acyltransferase 5)
- LOC4336191 (probable long-chain-alcohol O-fatty-acyltransferase 5)
- Os02g0454700

MapMan bin: Lipid metabolism > phytosterol biosynthesis > phytosterol esterification
Identifier: 5.5.4
Parent bin: Lipid metabolism > phytosterol biosynthesis
Child terms with annotated genes: Lipid metabolism > phytosterol biosynthesis > phytosterol esterification > acyl-CoA:cholesterol acyltransferase (8)
